# Nitrotoluene degradation - Acidovorax facilis
KEGG pathway afac00633
Organism: Acidovorax facilis (Prokaryotes > Bacteria > Betaproteobacteria > Acidovorax)
The steps and any description are KEGG's general ones. This genome's genes are matched to them by orthology.
Only part of this genome's gene assignments is listed here.
Class: Metabolism > Xenobiotics biodegradation and metabolism

## Reactions
- 2,4-Dinitrotoluene => 4-Methyl-5-nitrocatechol. 2,4-Dinitrotoluene + NADH + Oxygen + H+ <=> 4-Methyl-5-nitrocatechol + NAD+ + Nitrite (R09233, EC 1.14.12.24). Catalysed by naphthalene 1,2-dioxygenase ferredoxin component: ACN9MJ_17485.
